Lipoprotein biosynthesis (N-acyl transfer) in Streptomyces caeruleatus

Class: Protein modification. Proteins placed by automatic annotation (unreviewed entries).

Member: apolipoprotein N-acyltransferase (EC 2.3.1.269). Genes: lnt (AQJ67_32620, A0A101TR33), lnt (AQJ67_07710, A0A117RRH9)
  N-terminal S-1,2-diacyl-sn-glyceryl-L-cysteinyl-[lipoprotein] + a glycerophospholipid = N-acyl-S-1,2-diacyl-sn-glyceryl-L-cysteinyl-[lipoprotein] + a 2-acyl-sn-glycero-3-phospholipid + H(+) [RHEA:48228]
